XMP biosynthesis via de novo pathway in Williamsia limnetica

Class: Purine metabolism. Proteins placed by automatic annotation (unreviewed entries).

Sub-pathway: XMP from IMP
Step 1 of 1: IMP dehydrogenase (EC 1.1.1.205). Genes: guaB (DFR67_11276, A0A318RDS6)
  IMP + NAD(+) + H2O = XMP + NADH + H(+) [RHEA:11708]
